AGORA2 Edwardsiella tarda EIB202: Reactions with no subsystem
Organism: Edwardsiella tarda EIB202
31 reactions and 17 genes.

reaction | equation | compartment | EC | gene rule | PMID
ATPS4pp: ATP synthase (four protons for one ATP), periplasmatic | ADP [cytosol] + 4 H+ [periplasm] + phosphate [cytosol] -> ATP [cytosol] + H2O [cytosol] + 3 H+ [cytosol] | several | - | - | -
CYTBDpp: cytochrome oxidase bd (ubiquinol-8: 2 protons), periplasmatic | 2 H+ [cytosol] + 0.5 O2 [cytosol] + Ubiquinol-8 [cytosol] -> H2O [cytosol] + 2 H+ [periplasm] + Ubiquinone-8 [cytosol] | several | - | - | -
FDH2pp: formate dehydrogenase (quinone-8: 2 protons), periplasmatic | Formate [cytosol] + 3 H+ [cytosol] + Ubiquinone-8 [cytosol] -> CO2 [cytosol] + 2 H+ [periplasm] + Ubiquinol-8 [cytosol] | several | - | - | -
FE2DH: Fe2 NAD oxidoreductase | 2 Fe2+ + H+ + NAD+ <-> 2 Fe3+ + NADH | cytosol | - | ETAE_RS08545 or ETAE_RS12835 or ETAE_RS07155 | -
bio1 | 0.0030965 10-Formyltetrahydrofolate + 0.0030965 2-Demethylmenaquinone 8 + 0.0030965 5-Methyltetrahydrofolate + 0.0030965 acyl carrier protein + 0.025011 Peptidoglycan polymer (n subunits) + 0.0030965 Adenosylcobalamin + 0.42793 L-alanine + 0.0030965 S-Adenosyl-L-methionine + 0.2467 L-arginine + 0.20083 L-asparagine + 0.20083 L-aspartate + 40.1102 ATP + 0.0030965 calcium(2+) + 0.0030965 Chloride + 0.010648 cardiolipin (tetraoctadecanoyl, n-C18:0) + 0.010648 cardiolipin (14-methyl-hexadecanoyl, anteiso-C17) + 0.010648 cardiolipin (15-methyl-hexadecanoyl, iso-C17) + 0.0030965 CoA + 0.0030965 Co2+ + 0.025011 core oligosaccharide lipid A + 0.084104 CTP + 0.0030965 Cu2+ + 0.076147 L-cysteine + 0.012911 dATP + 0.019127 dCTP + 0.019127 dGTP + DNA replication + 0.02504 dTDP-L-rhamnose + 0.012911 dTTP + 0.0030965 FAD + 0.0030965 Fe2+ + 0.0030965 Fe3+ + 0.21909 L-glutamine + 0.21909 L-glutamate + 0.50987 Glycine + 0.0030965 Reduced glutathione + 0.13541 GTP + 35.5403 H2O + 0.079264 L-histidine + 0.2418 L-isoleucine + 0.0030965 potassium + 0.02504 KDO(2)-lipid IV(A) with laurate + 0.37539 L-leucine + 0.28544 L-lysine + 0.1278 L-methionine + 0.0030965 magnesium + 0.0030965 Mn2+ + 0.0030965 Menaquinone 8 + 0.0030965 NAD+ + 0.0030965 NADP+ + 0.010648 phosphatidylethanolamine (dioctadecanoyl, n-C18:0) + 0.010648 Phosphatidylethanolamine (14-methyl-hexadecanoyl, anteiso-C17) + 0.010648 Phosphatidylethanolamine (15-methyl-hexadecanoyl, iso-C17) + 0.010648 Phosphatidylglycerol (dioctadecanoyl, n-C18:0) + 0.010648 Phosphatidylglycerol (14-methyl-hexadecanoyl, anteiso-C17) + 0.010648 Phosphatidylglycerol (15-methyl-hexadecanoyl, iso-C17) + 0.15452 L-phenylalanine + 0.0030965 Protoheme + 0.18435 L-proline + Protein biosynthesis + 0.0030965 Putrescine + 0.0030965 Pyridoxal 5-phosphate + 0.0030965 Ubiquinone-8 + 0.0030965 Riboflavin + RNA transcription + 0.17946 L-serine + 0.0030965 Siroheme + 0.0030965 sulfate + 0.0030965 Spermidine + 0.0030965 5,6,7,8-Tetrahydrofolate + 0.0030965 Thiamine diphosphate + 0.21107 L-threonine + 0.047202 L-tryptophan + 0.12068 L-tyrosine + 0.025011 Undecaprenyl diphosphate + 0.090832 UTP + 0.35223 L-valine + 0.0030965 Zinc -> 0.025011 Peptidoglycan polymer (n-1 subunits) + 40 ADP + 0.0030965 apoprotein + Produced biomass + 0.0030965 Cobinamide + 0.0030965 5,6-Dimethylbenzimidazole + 40 H+ + 39.9969 phosphate + 0.48459 Diphosphate | cytosol | - | - | -
FLVRx: flavin reductase (NAD) | H+ + NADH + Riboflavin -> NAD+ + Reduced riboflavin | cytosol | 1.5.1.36, 1.5.1.41 | ETAE_RS12525 | -
FRDO: frdo | Reduced ferredoxin + NADP+ -> Oxidized ferredoxin + H+ + NADPH | cytosol | 1.18.1.2 | ETAE_RS16070 or fpr [WP_012850240.1] | -
HYD1pp: hydrogenase (ubiquinone-8: 2 protons), periplasmatic | Hydrogen [cytosol] + 2 H+ [cytosol] + Ubiquinone-8 [cytosol] -> 2 H+ [periplasm] + Ubiquinol-8 [cytosol] | several | - | - | -
NADH5: NADH dehydrogenase (ubiquinone-8 ) | H+ + NADH + Ubiquinone-8 -> NAD+ + Ubiquinol-8 | cytosol | 1.6.5.3 | ETAE_RS09630 or L1P05_RS09920 [WP_012848905.1] | -
NADH6pp: NADH dehydrogenase (ubiquinone-8 & 3.5 protons), periplasmatic | 4.5 H+ [cytosol] + NADH [cytosol] + Ubiquinone-8 [cytosol] -> 3.5 H+ [periplasm] + NAD+ [cytosol] + Ubiquinol-8 [cytosol] | several | - | - | -
NO3R1pp: Nitrate reductase (Ubiquinol-8), periplasmatic | 2 H+ [cytosol] + Nitrate [cytosol] + Ubiquinol-8 [cytosol] -> H2O [cytosol] + 2 H+ [periplasm] + Nitrite [cytosol] + Ubiquinone-8 [cytosol] | several | - | - | -
NTRIR5: Cytochrome c nitrite reductase | 6 Ferricytochrome c + 2 H2O + Ammonium <-> 6 Ferrocytochrome C + 8 H+ + Nitrite | cytosol | 1.7.2.2 | ETAE_RS12990 | -
NO3rPuqpp: Respiratory nitrate reductase, periplasmic (Ubiquinol), periplasmatic | Nitrate [periplasm] + Ubiquinol-8 [cytosol] -> H2O [periplasm] + Nitrite [periplasm] + Ubiquinone-8 [cytosol] | several | - | - | -
NO2rPmqpp: Ammonia-forming cytochrome c nitrite reductase, periplasmic (Menaquinol), periplasmatic | 2 H+ [periplasm] + 3 Menaquinol 8 [cytosol] + Nitrite [periplasm] -> 2 H2O [periplasm] + 3 Menaquinone 8 [cytosol] + Ammonium [periplasm] | several | - | - | -
HYD2pp: Hydrogenase (menaquinone8: 2 protons), periplasmatic | Hydrogen [cytosol] + 2 H+ [cytosol] + Menaquinone 8 [cytosol] -> 2 H+ [periplasm] + Menaquinol 8 [cytosol] | several | - | - | -
CYTBD2pp: cytochrome oxidase bd (menaquinol-8: 2 protons), periplasmatic | 2 H+ [cytosol] + Menaquinol 8 [cytosol] + 0.5 O2 [cytosol] -> H2O [cytosol] + 2 H+ [periplasm] + Menaquinone 8 [cytosol] | several | - | - | -
NADH10: NADH dehydrogenase (menaquinone-8 & 0 protons) | H+ + Menaquinone 8 + NADH -> Menaquinol 8 + NAD+ | cytosol | 1.6.5.3 | ETAE_RS09630 or L1P05_RS09920 [WP_012848905.1] | -
DMSOR1: Dimethyl sulfoxide reductase (Menaquinol 8) | Dimethyl sulfoxide + Menaquinol 8 -> Dimethyl sulfide + H2O + Menaquinone 8 | cytosol | 1.8.5.3 | unknown gene and ETAE_RS10190 and ETAE_RS10185 | -
DMSORmqpp: Dimethyl sulfoxide reductase (Menaquinol), periplasmatic | Dimethyl sulfoxide [periplasm] + Menaquinol 8 [cytosol] -> Dimethyl sulfide [periplasm] + H2O [periplasm] + Menaquinone 8 [cytosol] | several | - | - | -
NO3R2pp: Nitrate reductase (Menaquinol-8), periplasmatic | 2 H+ [cytosol] + Menaquinol 8 [cytosol] + Nitrate [cytosol] -> H2O [cytosol] + 2 H+ [periplasm] + Menaquinone 8 [cytosol] + Nitrite [cytosol] | several | - | - | -
NO3rPmqpp: Respiratory nitrate reductase, periplasmic (Menaquinol), periplasmatic | Menaquinol 8 [cytosol] + Nitrate [periplasm] -> H2O [periplasm] + Menaquinone 8 [cytosol] + Nitrite [periplasm] | several | - | - | -
NO2rPuqpp: Ammonia-forming cytochrome c nitrite reductase, periplasmic (Ubiquinol), periplasmatic | 2 H+ [periplasm] + Nitrite [periplasm] + 3 Ubiquinol-8 [cytosol] -> 2 H2O [periplasm] + Ammonium [periplasm] + 3 Ubiquinone-8 [cytosol] | several | - | - | -
TMAOR1: Trimethylamine N-oxide reductase (menaquinol 8) | H+ + Menaquinol 8 + Trimethylamine N-oxide -> H2O + Menaquinone 8 + trimethylamine | cytosol | 1.6.6.9 | ETAE_RS10190 and unknown gene and ETAE_RS10185 | -
TMAOR1epp: Trimethylamine N-oxide reductase menaquinol 8 (extracellular) irreversible, periplasmatic | H+ [periplasm] + Menaquinol 8 [cytosol] + Trimethylamine N-oxide [periplasm] -> H2O [periplasm] + Menaquinone 8 [cytosol] + trimethylamine [periplasm] | several | - | - | -
TMAOR2epp: Trimethylamine N-oxide reductase demethylmenaquinol 8 (extracellular), periplasmatic | 2-Demethylmenaquinol 8 [cytosol] + H+ [periplasm] + Trimethylamine N-oxide [periplasm] <-> 2-Demethylmenaquinone 8 [cytosol] + H2O [periplasm] + trimethylamine [periplasm] | several | - | - | -
HYD3: Hydrogenase (Demethylmenaquinone-8: 2 protons) | 2-Demethylmenaquinone 8 + Hydrogen -> 2-Demethylmenaquinol 8 | cytosol | 1.12.99.6 | (ETAE_RS14005 or ETAE_RS10925) and (ETAE_RS14010 or ETAE_RS10940) | -
DMSOR2: Dimethyl sulfoxide reductase (Demethylmenaquinol 8) | 2-Demethylmenaquinol 8 + Dimethyl sulfoxide -> 2-Demethylmenaquinone 8 + Dimethyl sulfide + H2O | cytosol | 1.8.5.3 | ETAE_RS10185 and unknown gene and ETAE_RS10190 | -
NADH9: NADH dehydrogenase (demethylmenaquinone-8 & 0 protons) | 2-Demethylmenaquinone 8 + H+ + NADH -> 2-Demethylmenaquinol 8 + NAD+ | cytosol | 1.6.5.3 | ETAE_RS09630 or L1P05_RS09920 [WP_012848905.1] | -
DMSORdmqpp: Dimethyl sulfoxide reductase (2-demethylmenaquinone), periplasmatic | 2-Demethylmenaquinol 8 [cytosol] + Dimethyl sulfoxide [periplasm] -> 2-Demethylmenaquinone 8 [cytosol] + Dimethyl sulfide [periplasm] + H2O [periplasm] | several | - | - | -
TMAOR2: Trimethylamine N-oxide reductase (demethylmenaquinol 8) | 2-Demethylmenaquinol 8 + H+ + Trimethylamine N-oxide -> 2-Demethylmenaquinone 8 + H2O + trimethylamine | cytosol | 1.6.6.9 | ETAE_RS10190 and unknown gene and ETAE_RS10185 | -
SNG3PQOR: sn-glycerol 3-phosphate:quinone oxidoreductase | Glycerol 3-phosphate + Chinone <-> Dihydroxyacetone phosphate + Hydroquinone | cytosol | - | glpD [WP_012850109.1] or gpsA [WP_012850251.1] | -